DUMP biosynthesis in Pasteurella bettyae CCUG 2042

Class: Pyrimidine metabolism. Proteins placed by automatic annotation (unreviewed entries).

Sub-pathway: dUMP from dCTP (dUTP route)
Step 1 of 2: dCTP deaminase (EC 3.5.4.13). Genes: dcd (HMPREF1052_2121, I3DFP7)
  dCTP + H2O + H(+) = dUTP + NH4(+) [RHEA:22680]
Step 2 of 2: dUTP diphosphatase (EC 3.6.1.23). Genes: dut (HMPREF1052_1044, I3DJM2)
  dUTP + H2O = dUMP + diphosphate + H(+) [RHEA:10248]
